Integrin cell surface interactions

Organism: Bos taurus
Source: Reactome R-BTA-216083; GO: extracellular matrix organization (GO:0030198)

Inferred computationally, by protein orthology, from the curated human pathway; names of forms and residue numbers follow that pathway's proteins.

Part of: Extracellular matrix organization

References, PMID: 12231361, 15147720, 19273203, 8866399, 10215583

Steps (the source gives no order; links and order are inferred where one step's product is used by another):

Step 1. ITGA4:ITGB1 binds natalizumab
AN100226 (6591) [extracellular region] + ITGA4:ITGB1 [plasma membrane] -> ITGA4:ITGB1:natalizumab [plasma membrane]
Where:
  ITGA4:ITGB1 = complex of ITGB1, ITGA4
  ITGA4:ITGB1:natalizumab = complex of AN100226 (6591), ITGA4:ITGB1
References, PMID: 15851719, 15293871
Followed by: step 2, step 3

Step 2. Integrin alpha4beta1 binds JAM2:JAM3
ITGA4:ITGB1 + JAM2:JAM3 -> integrin alpha4beta1:JAM2:JAM3
Takes place in: plasma membrane
Inhibitors (-): ITGA4:ITGB1:natalizumab
Where:
  JAM2:JAM3 = complex of A0A3Q1M4F2, JAM2
  integrin alpha4beta1:JAM2:JAM3 = complex of ITGA4:ITGB1, JAM2:JAM3
References, PMID: 17525755, 12070135
Follows, from another pathway: JAM2 binds JAM3 (in Cell surface interactions at the vascular wall)

Step 3. VCAM1 binds Integrin alpha4beta1
ITGA4:ITGB1 + VCAM1 -> integrin alpha4beta1:VCAM1
Takes place in: plasma membrane
Inhibitors (-): ITGA4:ITGB1:natalizumab
Where:
  integrin alpha4beta1:VCAM1 = complex of ITGA4:ITGB1, VCAM1
References, PMID: 11857637, 7531291

Step 4. Interaction of integrin alphaVbeta3 with Fibrillin
Fibrillin-1 (FBN1) [extracellular region] + Integrin alphaVbeta3 [plasma membrane] -> Integrin alphaVbeta3:Fibrillin-1 [plasma membrane]
Where:
  Integrin alphaVbeta3 = complex of ITGAV(31-1048), ITGB3
  Integrin alphaVbeta3:Fibrillin-1 = complex of Fibrillin-1 (FBN1), Integrin alphaVbeta3
References, PMID: 12807887

Step 5. Interaction of integrin alphaVbeta3 with IPSP (Bone sialoprotein 2)
Integrin alphaVbeta3 [plasma membrane] + IBSP [extracellular region] -> Integrin alphaVbeta3:IBSP [plasma membrane]
Where:
  Integrin alphaVbeta3:IBSP = complex of Integrin alphaVbeta3, IBSP
References, PMID: 10640428

Step 6. Interaction of integrin alphaEbeta7 with Cadherin-1
Integrin alphaEbeta7 + CDH1(155-882) -> Integrin alphaEbeta7:Cadherin-1
Takes place in: plasma membrane
Where:
  Integrin alphaEbeta7 = complex of ITGAE(19-1179), ITGB7
  Integrin alphaEbeta7:Cadherin-1 = complex of Integrin alphaEbeta7, CDH1(155-882)
References, PMID: 16002701, 15330449

Step 7. ICAM1-5 bind Integrin alphaLbeta2 (LFA-1)
Integrin alphaLbeta2 + ICAM 1-5 -> LFA-1:ICAM 1-5
Takes place in: plasma membrane
Where:
  Integrin alphaLbeta2 = complex of ITGB2, ITGAL
  ICAM 1-5 = any of LOC132342121, ICAM3, E1B762, ICAM5
  LFA-1:ICAM 1-5 = complex of Integrin alphaLbeta2, ICAM 1-5
References, PMID: 11857637, 8995416

Step 8. Interaction of integrin alphaVbeta3 with von Willbrand Factor
VWF multimer [extracellular region] + Integrin alphaVbeta3 [plasma membrane] -> Integrin alphaVbeta3:VWF multimer [plasma membrane]
Where:
  Integrin alphaVbeta3:VWF multimer = complex of VWF multimer, Integrin alphaVbeta3
References, PMID: 7505120

Step 9. SPP1 (osteopontin) binds integrin alpha5beta1, alpha9beta1
Integrin alpha5beta1, alpha9beta1 [plasma membrane] + SPP1 [extracellular region] -> SPP1:Integrin alpha5beta1, alpha9beta1 [plasma membrane]
Where:
  Integrin alpha5beta1, alpha9beta1 = any of Integrin alpha5beta1, Integrin alpha9beta1
  Integrin alpha5beta1 = complex of ITGA5(42-894), ITGB1
  Integrin alpha9beta1 = complex of ITGB1, ITGA9
  SPP1:Integrin alpha5beta1, alpha9beta1 = complex of Integrin alpha5beta1, alpha9beta1, SPP1
References, PMID: 10593924, 8910476, 9892210, 7532190, 21232243, 9614184, 10673366, 9547293

Step 10. Interaction of integrin alphaVbeta3 with Tenascin
Integrin alphaVbeta3 [plasma membrane] + TNC [extracellular region] -> Integrin alphaVbeta3:Tenascin [plasma membrane]
Where:
  Integrin alphaVbeta3:Tenascin = complex of Integrin alphaVbeta3, TNC
References, PMID: 8798654

Step 11. Interaction of integrin alphaVbeta3 with PECAM1
Integrin alphaVbeta3 + PECAM1(28-738) -> Integrin alphaVbeta3:PECAM1
Takes place in: plasma membrane
Where:
  Integrin alphaVbeta3:PECAM1 = complex of Integrin alphaVbeta3, PECAM1(28-738)
References, PMID: 8838667, 7542249

Step 12. Osteopontin binds CD44
CD44 [plasma membrane] + SPP1 [extracellular region] -> SPP1:CD44 [plasma membrane]
Where:
  SPP1:CD44 = complex of CD44, SPP1
References, PMID: 10593924, 8910476, 9892210, 23251004, 8560266, 7532190, 21232243, 18292776, 9547293

Step 13. Collagen types III, IV, V, VI, VIII, IX, XVI bind integrins alpha1beta1 and alpha2beta1
Collagen types III, IV, V, VI, VIII, IX, XVI [extracellular region] + Integrin alpha1beta1, alpha2beta1, alpha10beta1 [plasma membrane] -> Collagen types III, IV, V, VI, VIII, IX, XVI:Integrins alpha1beta 1, alpha2beta1 [plasma membrane]
Where:
  Collagen types III, IV, V, VI, VIII, IX, XVI = any of Collagen type III fibril, Collagen IV, Collagen V, Collagen type VI fibril, Collagen type VIII fibril, Collagen type XVI
  Collagen IV = any of Collagen type IV alpha1.alpha1.alpha2 network, Collagen type IV alpha1.alpha2.alpha5.alpha6 network
  Collagen type XVI = complex of 3 COL16A1 {3 x (2S,4R)-4-hydroxyproline, (2S,3S)-3-hydroxyproline, O5-galactosyl-L-hydroxylysine}
  Integrin alpha1beta1, alpha2beta1, alpha10beta1 = any of ITGA2:ITGB1, ITGA1:ITGB1, Integrin alpha10beta1
  ITGA2:ITGB1 = complex of ITGB1, ITGA2
  ITGA1:ITGB1 = complex of ITGB1, ITGA1
  Integrin alpha10beta1 = complex of ITGB1, ITGA10
  Collagen types III, IV, V, VI, VIII, IX, XVI:Integrins alpha1beta 1, alpha2beta1 = complex of Collagen types III, IV, V, VI, VIII, IX, XVI, Integrin alpha1beta1, alpha2beta1, alpha10beta1
References, PMID: 10986291, 7615681, 16754661, 11518510, 10366422, 10713152, 16731529, 8344274, 12682293, 10811134, 15383545, 10617582, 11572855, 9837901, 15899827, 8118028, 18775695, 23149016

Step 14. THBS1 (Thrombospondin-1) binds Integrin alpha3beta1, alpha4beta1
Integrin alpha3beta1, alpha4beta1 [plasma membrane] + THBS1 trimer [extracellular region] -> Integrin alpha3beta1, alpha4beta1:THBS1 trimer [plasma membrane]
Where:
  Integrin alpha3beta1, alpha4beta1 = any of Integrin alpha3beta1, ITGA4:ITGB1
  Integrin alpha3beta1 = complex of ITGA3(33-1051), ITGB1
  THBS1 trimer = complex of 3 THBS1
  Integrin alpha3beta1, alpha4beta1:THBS1 trimer = complex of Integrin alpha3beta1, alpha4beta1, THBS1 trimer
References, PMID: 10982388, 11980922

Step 15. Interaction of integrin alphaIIbbeta3 with Fibronectin
Integrin alphaIIb:beta3 [plasma membrane] + FN1(32-2477) [extracellular region] -> Integrin alpha2bbeta3:FN1(32-2386) [plasma membrane]
Where:
  Integrin alphaIIb:beta3 = complex of ITGB3, ITGA2B(32-1039) homologue F1MGZ4
  Integrin alpha2bbeta3:FN1(32-2386) = complex of Integrin alphaIIb:beta3, FN1(32-2477)
References, PMID: 16933105

Step 16. Interaction of integrin alpha9beta1 with VCAM1
Integrin alpha9beta1 + VCAM1 -> Integrin alpha9beta1:VCAM-1
Takes place in: plasma membrane
Where:
  Integrin alpha9beta1:VCAM-1 = complex of Integrin alpha9beta1, VCAM1
References, PMID: 10209034

Step 17. Integrin alphaMbeta2 (MAC1) binds JAM3
A0A3Q1M4F2 + Integrin alphaMbeta2 -> Integrin alphaMbeta2:JAM3
Takes place in: plasma membrane
Where:
  Integrin alphaMbeta2 = complex of ITGB2, G3MYD9
  Integrin alphaMbeta2:JAM3 = complex of A0A3Q1M4F2, Integrin alphaMbeta2
References, PMID: 17379836, 17525755

Step 18. Interaction of integrin alphaIIb beta 3 with THBS1 (Thrombospondin-1)
Integrin alphaIIb:beta3 [plasma membrane] + THBS1 [extracellular region] -> Integrin alphaIIbbeta3:THBS1 [plasma membrane]
Where:
  Integrin alphaIIbbeta3:THBS1 = complex of Integrin alphaIIb:beta3, THBS1
References, PMID: 2010551

Step 19. Canstatin binds integrins alphaVbeta3, alphaVbeta5
Integrins alphaVbeta3, alphaVbeta5 [plasma membrane] + Canstatin [extracellular region] -> Canstatin:Integrins alphaVbeta3, alphaVbeta5 [plasma membrane]
Where:
  Integrins alphaVbeta3, alphaVbeta5 = any of Integrin alphaVbeta3, Integrin alphaVbeta5
  Integrin alphaVbeta5 = complex of ITGAV(31-1048), ITGB5
  Canstatin = any of 3x4Hyp-3Hyp-GalHyl-COL4A2(1486-1712) homologue A0A3Q1LLV2, 3x4Hyp-3Hyp-5Hyl-COL4A2(1486-1712) homologue A0A3Q1LLV2, 3x4Hyp-3Hyp-GlcGalHyl-COL4A2(1486-1712) homologue A0A3Q1LLV2, 3x4Hyp-3Hyp-COL4A2(1486-1712) homologue A0A3Q1LLV2, 3x4Hyp-GalHyl-COL4A2(1486-1712) homologue A0A3Q1LLV2, 3x4Hyp-5Hyl-COL4A2(1486-1712) homologue A0A3Q1LLV2, 3x4Hyp-GlcGalHyl-COL4A2(1486-1712) homologue A0A3Q1LLV2, 3x4Hyp-COL4A2(1486-1712) homologue A0A3Q1LLV2, GalHyl-COL4A2(1486-1712) homologue A0A3Q1LLV2, 5Hyl-COL4A2(1486-1712) homologue A0A3Q1LLV2, GlcGalHyl-COL4A2(1486-1712) homologue A0A3Q1LLV2, COL4A2(1486-1712) homologue A0A3Q1LLV2
  3x4Hyp-3Hyp-GalHyl-COL4A2(1486-1712) homologue A0A3Q1LLV2: with 3 x (2S,4R)-4-hydroxyproline, (2S,3S)-3-hydroxyproline, O5-galactosyl-L-hydroxylysine
  3x4Hyp-3Hyp-5Hyl-COL4A2(1486-1712) homologue A0A3Q1LLV2: with 3 x (2S,4R)-4-hydroxyproline, (2S,3S)-3-hydroxyproline, (2S,5R)-5-hydroxylysine
  3x4Hyp-3Hyp-GlcGalHyl-COL4A2(1486-1712) homologue A0A3Q1LLV2: with 3 x (2S,4R)-4-hydroxyproline, (2S,3S)-3-hydroxyproline, O5-glucosylgalactosyl-L-hydroxylysine
  3x4Hyp-3Hyp-COL4A2(1486-1712) homologue A0A3Q1LLV2: with 3 x (2S,4R)-4-hydroxyproline, (2S,3S)-3-hydroxyproline
  3x4Hyp-GalHyl-COL4A2(1486-1712) homologue A0A3Q1LLV2: with 3 x (2S,4R)-4-hydroxyproline, O5-galactosyl-L-hydroxylysine
  3x4Hyp-5Hyl-COL4A2(1486-1712) homologue A0A3Q1LLV2: with 3 x (2S,4R)-4-hydroxyproline, (2S,5R)-5-hydroxylysine
  3x4Hyp-GlcGalHyl-COL4A2(1486-1712) homologue A0A3Q1LLV2: with 3 x (2S,4R)-4-hydroxyproline, O5-glucosylgalactosyl-L-hydroxylysine
  3x4Hyp-COL4A2(1486-1712) homologue A0A3Q1LLV2: with 3 x (2S,4R)-4-hydroxyproline
  GalHyl-COL4A2(1486-1712) homologue A0A3Q1LLV2: with O5-galactosyl-L-hydroxylysine
  5Hyl-COL4A2(1486-1712) homologue A0A3Q1LLV2: with (2S,5R)-5-hydroxylysine
  GlcGalHyl-COL4A2(1486-1712) homologue A0A3Q1LLV2: with O5-glucosylgalactosyl-L-hydroxylysine
  Canstatin:Integrins alphaVbeta3, alphaVbeta5 = complex of Canstatin, Integrins alphaVbeta3, alphaVbeta5
References, PMID: 15899827

Step 20. Interaction of integrin alpha9beta1 with Tenascin-C
Integrin alpha9beta1 [plasma membrane] + Tenascin-C hexamer [extracellular region] -> Integrin alpha9beta1:Tenascin-C hexamer [plasma membrane]
Where:
  Tenascin-C hexamer = complex of 6 TNC
  Integrin alpha9beta1:Tenascin-C hexamer = complex of Integrin alpha9beta1, Tenascin-C hexamer
References, PMID: 9565552

Step 21. VTN (vitronectin) binds Integrin alphaVbeta3, alphaVbeta5, alphaVbeta8
Integrin alphaVbeta3, 5, 8 [plasma membrane] + VTN [extracellular region] -> VTN:Integrin alphaVbeta3, 5, 8 [plasma membrane]
Where:
  Integrin alphaVbeta3, 5, 8 = any of Integrin alphaVbeta3, Integrin alphaVbeta5, Integrin alphaVbeta8
  Integrin alphaVbeta8 = complex of ITGAV(31-1048), ITGB8
  VTN:Integrin alphaVbeta3, 5, 8 = complex of Integrin alphaVbeta3, 5, 8, VTN
References, PMID: 7559467, 7525578, 9443892, 9251239, 17968485, 7685013

Step 22. Interaction of integrin alpha8beta1 with Tenascin-C
Integrin alpha8beta1 [plasma membrane] + Tenascin-C hexamer [extracellular region] -> Integrin alpha8beta1:Tenascin-C hexamer [plasma membrane]
Where:
  Integrin alpha8beta1 = complex of ITGB1, ITGA8(39-1063) homologue A0A3Q1MT97
  Integrin alpha8beta1:Tenascin-C hexamer = complex of Integrin alpha8beta1, Tenascin-C hexamer
References, PMID: 7559467, 7541634

Step 23. Collagen types VI, IX bind integrin alpha10beta1
Collagen type VI fibril [extracellular region] + Integrin alpha10beta1 [plasma membrane] -> Collagen tupe VI network, Collagen type IX:Integrin alpha10beta1 [plasma membrane]
Where:
  Collagen tupe VI network, Collagen type IX:Integrin alpha10beta1 = complex of Collagen type VI fibril, Integrin alpha10beta1
References, PMID: 15383545, 11572855

Step 24. COMP binds Integrin alpha5beta1, Integrin alphaVbeta3, CD47
Integrin alpha5beta1, Integrin alphaVbeta3, CD47 [plasma membrane] + COMP pentamer [extracellular region] -> COMP pentamer:Integrin alpha5beta1, Integrin alphaVbeta3, CD47 [plasma membrane]
Where:
  Integrin alpha5beta1, Integrin alphaVbeta3, CD47 = any of Integrin alpha5beta1, Integrin alphaVbeta3, CD47
  COMP pentamer = complex of 5 COMP
  COMP pentamer:Integrin alpha5beta1, Integrin alphaVbeta3, CD47 = complex of Integrin alpha5beta1, Integrin alphaVbeta3, CD47, COMP pentamer
References, PMID: 1556121, 16051604, 20033473, 10601736, 1556122, 15345499

Step 25. Collagen type XIII binds Integrin alpha1beta1
Collagen type XIII + ITGA1:ITGB1 -> Collagen type XIII:Integrin alpha1beta1
Takes place in: plasma membrane
Where:
  Collagen type XIII = complex of 3 COL13A1 {3 x (2S,4R)-4-hydroxyproline, (2S,3S)-3-hydroxyproline, O5-galactosyl-L-hydroxylysine}
  Collagen type XIII:Integrin alpha1beta1 = complex of Collagen type XIII, ITGA1:ITGB1
References, PMID: 9885280, 10713152

Step 26. LUM (lumican) binds integrin alpha2beta1
LUM [extracellular region] + ITGA2:ITGB1 [plasma membrane] -> LUM:Integrin alpha2beta1 [plasma membrane]
Where:
  LUM:Integrin alpha2beta1 = complex of LUM, ITGA2:ITGB1
References, PMID: 12766039, 20705068, 21752432, 12089156

Step 27. Endostatin binds integrin alphaVbeta3, alphaVbeta5, alpha3beta1, alpha5beta1
COL18A1(1-1754) {3 x (2S,4R)-4-hydroxyproline, (2S,3S)-3-hydroxyproline, O5-galactosyl-L-hydroxylysine} [extracellular region] + Integrins alphaVbeta3, alphaVbeta5, alpha3beta1, alpha5beta1 [plasma membrane] -> Endostatin:Integrins alphaVbeta3, alphaVbeta5, alpha3beta1, alpha5beta1 [plasma membrane]
Where:
  Integrins alphaVbeta3, alphaVbeta5, alpha3beta1, alpha5beta1 = any of Integrin alphaVbeta3, Integrin alphaVbeta5, Integrin alpha3beta1, Integrin alpha5beta1
  Endostatin:Integrins alphaVbeta3, alphaVbeta5, alpha3beta1, alpha5beta1 = complex of COL18A1(1-1754) {3 x (2S,4R)-4-hydroxyproline, (2S,3S)-3-hydroxyproline, O5-galactosyl-L-hydroxylysine}, Integrins alphaVbeta3, alphaVbeta5, alpha3beta1, alpha5beta1
References, PMID: 19502598, 19472178, 11158588, 22884367

Step 28. Integrin alphaXbeta2 binds JAM3
ITGAX:ITGB2 + A0A3Q1M4F2 -> Integrin alphaXbeta2:JAM3
Takes place in: plasma membrane
Where:
  ITGAX:ITGB2 = complex of ITGB2, LOC101904063
  Integrin alphaXbeta2:JAM3 = complex of ITGAX:ITGB2, A0A3Q1M4F2
References, PMID: 17525755, 17625065, 12208882

Step 29. Arresten binds integrin alpha1beta1
ITGA1:ITGB1 [plasma membrane] + 3x4Hyp-3Hyp-GalHyl-COL4A1(1445-1669) [extracellular region] -> Arresten:Integrin alpha1beta1 [plasma membrane]
Where:
  3x4Hyp-3Hyp-GalHyl-COL4A1(1445-1669): with 3 x (2S,4R)-4-hydroxyproline, (2S,3S)-3-hydroxyproline, O5-galactosyl-L-hydroxylysine
  Arresten:Integrin alpha1beta1 = complex of ITGA1:ITGB1, 3x4Hyp-3Hyp-GalHyl-COL4A1(1445-1669)
References, PMID: 10811134, 36012259, 18775695, 23227231

Step 30. MADCAM1-1 binds Integrin alpha4beta7
Integrin alpha4beta7 + 2 MADCAM1-1 -> Integrin alpha4beta7:MADCAM1
Takes place in: plasma membrane
Where:
  Integrin alpha4beta7 = complex of ITGA4, ITGB7
  Integrin alpha4beta7:MADCAM1 = complex of Integrin alpha4beta7, 2 MADCAM1-1
References, PMID: 11807247, 9700512

Step 31. Integrins alpha4beta1, alpha8beta1, alphaVbeta1, alphaVbeta3, alphaVbeta6 bind Fibronectin matrix
Integrin alpha4beta1, alpha8beta1, alphaVbeta1, alphaVbeta3, alphaVbeta6 [plasma membrane] + Fibronectin matrix [extracellular region] -> Integrin alpha4beta1, alpha8beta1, alphaVbeta6:Fibronectin matrix [plasma membrane]
Where:
  Integrin alpha4beta1, alpha8beta1, alphaVbeta1, alphaVbeta3, alphaVbeta6 = any of ITGA4:ITGB1, Integrin alpha8beta1, Integrin alphaVbeta1, Integrin alphaVbeta3, Integrin alphaVbeta6
  Integrin alphaVbeta1 = complex of ITGB1, ITGAV(31-1048)
  Integrin alphaVbeta6 = complex of ITGAV(31-1048), ITGB6
  Integrin alpha4beta1, alpha8beta1, alphaVbeta6:Fibronectin matrix = complex of Integrin alpha4beta1, alpha8beta1, alphaVbeta1, alphaVbeta3, alphaVbeta6, Fibronectin matrix
References, PMID: 20690820, 15721307, 8969861, 1588291, 8565074, 9159220, 1532572, 7587632, 9858236, 12415008, 15687337, 7626807

Step 32. Collagen type II binds integrin alpha10beta1
Collagen type II fibril [extracellular region] + Integrin alpha10beta1 [plasma membrane] + Mg2+ [extracellular region] -> Integrin alpha10beta1:Collagen type II fibril:Mg2+ [plasma membrane]
Where:
  Integrin alpha10beta1:Collagen type II fibril:Mg2+ = complex of Collagen type II fibril, Integrin alpha10beta1, Mg2+
References, PMID: 15713743, 17581134

Step 33. Integrin alphaLbeta2 (LFA-1) binds F11R (JAM-A)
Integrin alphaLbeta2 + F11R -> Integrin alphaLbeta2:F11R
Takes place in: plasma membrane
Where:
  Integrin alphaLbeta2:F11R = complex of Integrin alphaLbeta2, F11R
References, PMID: 17525755, 15681301, 11812992, 15528364

Step 34. Interaction of integrin alphaIIbbeta3 with von Willebrand factor
VWF multimer [extracellular region] + Integrin alphaIIb:beta3 [plasma membrane] -> Integrin alphaIIbbeta3:VWF multimer [plasma membrane]
Where:
  Integrin alphaIIbbeta3:VWF multimer = complex of VWF multimer, Integrin alphaIIb:beta3
References, PMID: 11713259, 12585966

Members (49): 6591, A0A3Q1LLV2, A0A3Q1M4F2, A0A3Q1MBF2, A0A3Q1MT97, CD44, CD47, CDH1, COL13A1, COL16A1, COL18A1, COL4A1, COMP, E1B762, F11R, F1MGZ4, FBN1, FN1, G3MYD9, IBSP, ICAM3, ICAM5, ITGA1, ITGA10, ITGA2, ITGA3, ITGA4, ITGA5, ITGA9, ITGAE, ITGAL, ITGAV, ITGB1, ITGB2, ITGB3, ITGB5, ITGB6, ITGB7, ITGB8, JAM2, LOC101904063, LOC132342121, LUM, PECAM1, SPP1, THBS1, TNC, VCAM1, VTN